Chloroalkane and chloroalkene degradation in Frankia sp. (strain EAN1pec)
Subsystem of Path2Models BMID000000140588, a genome-scale metabolic model of Frankia sp. (strain EAN1pec). It holds 10 reactions and 17 genes.
The model assigns no subsystems; reactions are grouped by the KEGG pathway of their KEGG reaction, so a group may be only a fragment of its pathway. Arrows are two-way because the pipeline did not curate directions.

- H(+) + glycolate + Cl(-) ⇌ chloroacetate + H2O in the intracellular. Chloroacetic acid halidohydrolase (EC 3.8.1.10, 3.8.1.2, 3.8.1.3, 3.8.1.9), encoded by Franean1_1515.
- 2 H(+) + NADH(2-) + chloroacetate ⇌ chloroacetaldehyde + H2O + NAD(+) in the intracellular. Chloroacetaldehyde:NAD+ oxidoreductase (EC 1.2.1.-, 1.2.1.3), encoded by Franean1_2374 or Franean1_3699 or Franean1_4287 or Franean1_4733 or Franean1_6857 or Franean1_7185 or MetaCyc_GHPI_2903_MONOMER or MetaCyc_GHPI_4759_MONOMER.
- H(+) + NADH(2-) + trans-3-Chloroallyl aldehyde ⇌ 3-chloroprop-2-en-1-ol + NAD(+) in the intracellular. trans-3-Chloro-2-propene-1-ol:NAD+ oxidoreductase (EC 1.1.1.1), encoded by Franean1_6571 or Franean1_6841.
- H(+) + NADH(2-) + cis-3-Chloroallyl aldehyde ⇌ cis-3-chloroprop-2-en-1-ol + NAD(+) in the intracellular. cis-3-chloro-2-propene-1-ol:NAD+ oxidoreductase (EC 1.1.1.1), encoded by Franean1_6571 or Franean1_6841.
- H2O + formaldehyde + NAD(+) ⇌ 2 H(+) + NADH(2-) + formate in the intracellular. Formaldehyde:NAD+ oxidoreductase (EC 1.2.1.22, 1.2.1.24, 1.2.1.3, 1.2.1.32, 1.2.1.46, 1.5.1.12), encoded by Franean1_1573.
- 5 H(+) + 2 formate + 3 Cl(-) + NAD(+) ⇌ H(+) + NADH(2-) + trichloroethene + 2 H2O + dioxygen in the intracellular. toluene dioxygenase (EC 1.14.12.11), encoded by Franean1_2087.
- 4 H(+) + 3 Cl(-) + glyoxylate + NAD(+) ⇌ H(+) + NADH(2-) + trichloroethene + H2O + dioxygen in the intracellular. toluene dioxygenase (EC 1.14.12.11), encoded by Franean1_2087.
- 2 H(+) + reduced ferredoxin + H2O + ATP + acetylene ⇌ oxidized ferredoxin + ADP + phosphate + ethene in the intracellular. reduced ferredoxin:acetylene oxidoreductase (ATP-hydrolysing) (EC 1.18.6.1), encoded by Franean1_6873 or Franean1_6879 or Franean1_6880 or Franean1_6881.
- H2O + trans-3-Chloroallyl aldehyde ⇌ 2 H(+) + 3-chloroacrylate in the intracellular. R05237 (EC 1.2.1.3), encoded by Franean1_2374 or Franean1_3699 or Franean1_4287 or Franean1_4733 or Franean1_6857 or Franean1_7185.
- H2O + cis-3-Chloroallyl aldehyde ⇌ 2 H(+) + cis-3-Chloroacrylic acid in the intracellular. R05238 (EC 1.2.1.3), encoded by Franean1_2374 or Franean1_3699 or Franean1_4287 or Franean1_4733 or Franean1_6857 or Franean1_7185.

Genes: Franean1_1515, Franean1_6873, Franean1_6879, Franean1_6880, Franean1_6881, Franean1_6571, Franean1_6841, Franean1_2374, Franean1_3699, Franean1_4287, Franean1_4733, Franean1_6857, Franean1_7185, Franean1_1573, MetaCyc_GHPI_2903_MONOMER, MetaCyc_GHPI_4759_MONOMER, Franean1_2087